Organism: Glycine max
Source: MapMan bin assignment (PLAZA 5.0)

Genes assigned to this bin (2):
- LOC100796802 (thiosulfate/3-mercaptopyruvate sulfurtransferase 2)
- LOC100798053 (thiosulfate/3-mercaptopyruvate sulfurtransferase 1, mitochondrial)

MapMan bin: RNA processing > RNA modification > thiolation > CTU1-URM1 pathway > mercaptopyruvate sulfurtransferase (MST/RDH)
Identifier: 16.5.5.1.1
Parent bin: RNA processing > RNA modification > thiolation > CTU1-URM1 pathway
